L-asparagine biosynthesis I

Organism: Manihot esculenta
Source: CassavaCyc table of unknown date (computationally predicted pathway/genome database)

Reactions in order:
1. ATP + L-aspartate + L-glutamine + H2O => AMP + diphosphate + L-asparagine + L-glutamate + H+ (EC 6.3.5.4; ASNSYNB-RXN)
   enzyme: L-aspartate:L-glutamine amido-ligase (AMP-forming), encoded by Manes.12G135000, Manes.05G109800, Manes.02G212800

Genes (3): Manes.12G135000, Manes.05G109800, Manes.02G212800

Identifier: ASPARAGINE-BIOSYNTHESIS
Pathway class: L-asparagine Biosynthesis
Part of: superpathway of L-asparagine biosynthesis
Linked pathways: L-aspartate -> L-aspartate biosynthesis
Evidence in the reference record: experimental

Summary (from the reference record of this pathway):
In addition to be a building block for protein synthesis, asparagine, along with glutamate, glutamine, and aspartate are used to transport nitrogen through out the plant, and they represent 70% total free amino acids in Arabidopsis. Nitrogen is first assimilated from the soil into glutamine and glutamate via glutamine synthetase and glutamate synthase, and later into aspartate and asparagine via aspartate aminotransferase and asparagine synthetase. There are six genes in Arabidopsis that encode aspartate aminotransferase, two for the cytosolic isoform (ASP2 and ASP4), two (ASP5 and AtAAT) for the chloroplast, one (ASP1) for mitochondrial, and one (ASP3) for peroxisomal. ASP2 encodes the major cytosolic isoform. It is responsible for synthesizing the bulk of aspartate in the light, which supplies the precursor for asparagine synthesis in the dark[PMID 12068109]. The chloroplast, mitochondrial and peroxisomal isoforms, along with malate dehydrogenase, are predicted to be involved in shuttling reducing powers (NADH) between subcellular compartments via the malate-aspartate shuttle[PMID 16623902]. There are three genes in Arabidopsis encoding asparagine synthetase. ASN1 and ASN2 are the predominantly expressed genes, and they are mainly detected in the shoots. ASN1 is indicated to be involved in asparagine synthesis in the dark, for nitrogen storage and transport. ASN2 is predicted to be involved in asparagine synthesis in the light, for protein biosynthesis, or for ammonia detoxification under ammonia rich conditions[PMID 9881155].
